Organism: Arthrobacter echini. Proteins placed by automatic annotation (unreviewed entries).

Member: glycine hydroxymethyltransferase (EC 2.1.2.1). Genes: glyA (E8P82_08825, A0A4S5E504), glyA (E8P82_03670, A0A4S5E8U4), glyA (FQ377_07815, A0A5D0XSX2), glyA (FQ377_01345, A0A5D0XU82)
  (6R)-5,10-methylene-5,6,7,8-tetrahydrofolate + glycine + H2O = (6S)-5,6,7,8-tetrahydrofolate + L-serine [RHEA:15481]
Member: methylenetetrahydrofolate reductase (NADH) (EC 1.5.1.54); methylenetetrahydrofolate reductase [NAD(P)H] (EC 1.5.1.20). Genes: FQ377_09920 (A0A5D0XQB5), FQ377_03475 (A0A5D0XV89)
  (6S)-5-methyl-5,6,7,8-tetrahydrofolate + NAD(+) = (6R)-5,10-methylene-5,6,7,8-tetrahydrofolate + NADH + H(+) [RHEA:19821]
Member: formate--tetrahydrofolate ligase (EC 6.3.4.3). Genes: fhs (E8P82_01980, A0A4S5EAP4), fhs (FQ377_03535, A0A5D0XV94)
  (6S)-5,6,7,8-tetrahydrofolate + formate + ATP = (6R)-10-formyltetrahydrofolate + ADP + phosphate [RHEA:20221]
Member: methenyltetrahydrofolate cyclohydrolase (EC 3.5.4.9); methylenetetrahydrofolate dehydrogenase (NADP(+)) (EC 1.5.1.5). Genes: folD (E8P82_03665, A0A4S5E8Q9), folD (FQ377_07820, A0A5D0XQS6)
  (6R)-5,10-methenyltetrahydrofolate + H2O = (6R)-10-formyltetrahydrofolate + H(+) [RHEA:23700]
  (6R)-5,10-methylene-5,6,7,8-tetrahydrofolate + NADP(+) = (6R)-5,10-methenyltetrahydrofolate + NADPH [RHEA:22812]

Pathway: tetrahydrofolate interconversion (one-carbon metabolism) in Arthrobacter echini.
